# Protein modification > glycosylation > N-linked glycosylation > paucimannosidic N-glycan formation > beta-N-acetylhexosaminidase (HEXO)

Organism: Oryza brachyantha
Source: MapMan bin assignment (PLAZA 5.0)

Genes assigned to this bin (5):
- LOC102703737 (beta-hexosaminidase 3-like)
- OB03G18950
- OB05G11130
- OB05G24490
- OB07G25510

Identifier: 18.1.1.7.1
Parent bin: Protein modification > glycosylation > N-linked glycosylation > paucimannosidic N-glycan formation
